Organism: Pararhizobium mangrovi. Proteins placed by automatic annotation (unreviewed entries).

Sub-pathway: AMP from IMP
Step 1 of 2: adenylosuccinate synthase (EC 6.3.4.4). Genes: purA (FJU11_00350, A0A506UHC8)
  IMP + L-aspartate + GTP = N(6)-(1,2-dicarboxyethyl)-AMP + GDP + phosphate + 2 H(+) [RHEA:15753]
Step 2 of 2: adenylosuccinate lyase (EC 4.3.2.2). Genes: FJU11_13435 (A0A506U1I4)
  (2S)-2-[5-amino-1-(5-phospho-beta-D-ribosyl)imidazole-4-carboxamido]succinate = 5-amino-1-(5-phospho-beta-D-ribosyl)imidazole-4-carboxamide + fumarate [RHEA:23920]
  N(6)-(1,2-dicarboxyethyl)-AMP = fumarate + AMP [RHEA:16853]

Not placed at a step:
Other members. Genes: purB (FJU11_05020, A0A506U7H8)

Pathway: AMP biosynthesis via de novo pathway (purine metabolism) in Pararhizobium mangrovi.
